A KEGG organism pathway
Organism: Microtus oregoni (creeping vole) (Eukaryotes > Animals > Mammals > Rodents)
Projected from a reference pathway through KEGG orthologs, so not all of it need apply to this organism.

[Interactions and regulation (reference wiring, genes placed by orthology)]
  Kl inhibits Insr and Irs1 group (Irs1, Irs2, 121446140 [IRS3], 121436878 [IRS4], 121437242 [IRS4]).
  Insr activates Irs1 group.
  Irs1 group activates Pik3ca group (Pik3ca, Pik3cb, Pik3r1, Pik3r2, 121441780 [PIK3CA_B_D], 121448116 [PIK3CA_B_D], 121448002 [PIK3R1_2_3]).
  Pik3ca group activates Phosphatidylinositol-3,4,5-trisphosphate.
  Phosphatidylinositol-3,4,5-trisphosphate activates Akt1/Akt3/Akt2.
  Akt1/Akt3/Akt2 activates Adcy1 group (Adcy1, Adcy2, Adcy4, Adcy5, Adcy6, Adcy7, Adcy8, Adcy9, 121439713 [ADCY3], 121439725 [ADCY3]).
  Akt1/Akt3/Akt2 activates Mtor group (Mtor, Rptor, Akt1s1, 121448014 [MTOR], 121444089 [RAPTOR]) by phosphorylation.
  Akt1/Akt3/Akt2 inhibits the complex of Tsc2 + Tsc1.
  Akt1/Akt3/Akt2 inhibits Foxo1/Foxo3 by phosphorylation.
  Adcy1 group activates 3',5'-Cyclic AMP.
  3',5'-Cyclic AMP activates Prkacb/Prkaca.
  Prkacb/Prkaca inhibits Foxo1/Foxo3 by phosphorylation.
  Prkacb/Prkaca induces expression of Ehmt2/Ehmt1.
  Foxo1/Foxo3 induces expression of Sod2, Cat and Atg5.
  The complex of Tsc2 + Tsc1 inhibits Rheb.
  Rheb activates Mtor group.
  Mtor group activates Rps6kb2/Rps6kb1 by phosphorylation.
  Mtor group inhibits the complex of Ulk1 + Rb1cc1 + Atg13/121449319 [ATG13] + Atg101 and Eif4ebp1 by phosphorylation.
  Eif4ebp1 inhibits Eif4e2/Eif4e/Eif4e1b.
  Ins activates Insr.
  Igf1 activates Igf1r.
  Igf1r activates Hras/Kras/Nras.
  Hras/Kras/Nras activates Pik3ca group.
  Kl inhibits Igf1r.
  Sirolimus activates Mtor group.
  Adipoq activates Adipor1/Adipor2.
  Adipor1/Adipor2 activates Appl1.
  Appl1 activates Calcium cation.
  Calcium cation activates Camkk2.
  Camkk2 activates Prkaa1 group (Prkaa1, Prkaa2, Prkab2, Prkab1, Prkag2, Prkag1, Prkag3) and Camk4/121453240 [CAMK4] by phosphorylation.
  Prkaa1 group activates the complex of Tsc2 + Tsc1 by phosphorylation.
  Prkaa1 group activates NAD+.
  Prkaa1 group inhibits Mtor group.
  Prkaa1 group activates Foxo1/Foxo3.
  NAD+ activates Sirt1.
  Sirt1 activates Ppargc1a and Foxo1/Foxo3.
  Sirt1 inhibits Bax, Tp53, Nfkb1/Rela and Pparg.
  Camk4/121453240 [CAMK4] indirectly induces expression of Ppargc1a.
  Metformin indirectly activates Prkaa1 group.
  Metformin indirectly inhibits Mtor group.
  AMP indirectly activates Stk11.
  Stk11 activates Prkaa1 group by phosphorylation.
  Tp53 induces expression of Sesn1/Sesn3/Sesn2.
  Sesn1/Sesn3/Sesn2 activates Prkaa1 group.
  Resveratrol indirectly activates Sirt1.

[Genes]
  121441780: phosphatidylinositol 4,5-bisphosphate 3-kinase catalytic subunit delta isoform-like [K00922; EC 2.7.1.153]
  121448116: phosphatidylinositol 4,5-bisphosphate 3-kinase catalytic subunit delta isoform isoform X1 [K00922; EC 2.7.1.153]
  Pik3ca (121453059): phosphatidylinositol 4,5-bisphosphate 3-kinase catalytic subunit alpha isoform [K00922; EC 2.7.1.153]
  Pik3cb (121464321): phosphatidylinositol 4,5-bisphosphate 3-kinase catalytic subunit beta isoform isoform X1 [K00922; EC 2.7.1.153]
  Bax (121449799): apoptosis regulator BAX isoform X1 [K02159]
  Nfkb1 (121450269): nuclear factor NF-kappa-B p105 subunit isoform X1 [K02580]
  121448002: phosphatidylinositol 3-kinase regulatory subunit gamma isoform X1 [K02649]
  Pik3r1 (121455952): phosphatidylinositol 3-kinase regulatory subunit alpha isoform X1 [K02649]
  Pik3r2 (121462841): phosphatidylinositol 3-kinase regulatory subunit beta [K02649]
  Hras (121458090): GTPase HRas [K02833]
  Eif4e2 (121447053): eukaryotic translation initiation factor 4E type 2 isoform X1 [K03259]
  Eif4e (121451055): eukaryotic translation initiation factor 4E [K03259]
  Eif4e1b (121453231): eukaryotic translation initiation factor 4E type 1B [K03259]
  Cat (121465641): catalase [K03781; EC 1.11.1.6]
  Prkacb (121451033): cAMP-dependent protein kinase catalytic subunit beta isoform X1 [K04345; EC 2.7.11.11]
  Prkaca (121455756): cAMP-dependent protein kinase catalytic subunit alpha [K04345; EC 2.7.11.11]
  Atf4 (121461039): cyclic AMP-dependent transcription factor ATF-4 [K04374]
  121439096: cyclic AMP-dependent transcription factor ATF-2 isoform X1 [K04450]
  121439299: cyclic AMP-dependent transcription factor ATF-2 isoform X1 [K04450]
  Tp53 (121456449): cellular tumor antigen p53 isoform X1 [K04451]
  Akt1 (121434429): RAC-alpha serine/threonine-protein kinase [K04456; EC 2.7.11.1]
  Akt3 (121435875): RAC-gamma serine/threonine-protein kinase isoform X1 [K04456; EC 2.7.11.1]
  Akt2 (121449224): RAC-beta serine/threonine-protein kinase isoform X1 [K04456; EC 2.7.11.1]
  Ins (121457317): insulin [K04526]
  Insr (121465153): insulin receptor isoform X1 [K04527; EC 2.7.10.1]
  Sod2 (121466392): superoxide dismutase [Mn], mitochondrial [K04564; EC 1.15.1.1]
  Rps6kb2 (121454174): ribosomal protein S6 kinase beta-2 isoform X1 [K04688; EC 2.7.11.1]
  Rps6kb1 (121457121): ribosomal protein S6 kinase beta-1 isoform X1 [K04688; EC 2.7.11.1]
  Rela (121454688): transcription factor p65 isoform X1 [K04735]
  Igf1r (121453621): insulin-like growth factor 1 receptor isoform X1 [K05087; EC 2.7.10.1]
  Igf1 (121461353): insulin-like growth factor I isoform X1 [K05459]
  Camk4 (121445161): calcium/calmodulin-dependent protein kinase type IV [K05869; EC 2.7.11.17]
  121453240: calcium/calmodulin-dependent protein kinase IV [K05869; EC 2.7.11.17]
  Creb1 (121433487): cyclic AMP-responsive element-binding protein 1 isoform X1 [K05870]
  Irs2 (121462188): insulin receptor substrate 2 [K07187]
  Prkaa1 (121432949): 5'-AMP-activated protein kinase catalytic subunit alpha-1 isoform X1 [K07198; EC 2.7.11.31]
  Prkaa2 (121447974): 5'-AMP-activated protein kinase catalytic subunit alpha-2 isoform X1 [K07198; EC 2.7.11.31]
  Prkab2 (121438000): 5'-AMP-activated protein kinase subunit beta-2 [K07199]
  Prkab1 (121446539): 5'-AMP-activated protein kinase subunit beta-1 [K07199]
  Prkag2 (121439948): 5'-AMP-activated protein kinase subunit gamma-2 isoform X1 [K07200]
  Prkag1 (121441426): 5'-AMP-activated protein kinase subunit gamma-1 [K07200]
  Prkag3 (121447397): 5'-AMP-activated protein kinase subunit gamma-3 [K07200]
  Foxo1 (121452809): forkhead box protein O1 [K07201]
  Ppargc1a (121442270): peroxisome proliferator-activated receptor gamma coactivator 1-alpha isoform X1 [K07202]
  Mtor (121441746): serine/threonine-protein kinase mTOR [K07203; EC 2.7.11.1]
  121448014: serine/threonine-protein kinase mTOR [K07203; EC 2.7.11.1]
  Rptor (121436133): regulatory-associated protein of mTOR isoform X1 [K07204]
  121444089: regulatory-associated protein of mTOR-like [K07204]
  Eif4ebp1 (121462285): eukaryotic translation initiation factor 4E-binding protein 1 [K07205]
  Tsc1 (121462616): hamartin isoform X1 [K07206]
  Tsc2 (121463682): tuberin isoform X1 [K07207]
  Rheb (121439898): GTP-binding protein Rheb [K07208]
  Adipoq (121465134): adiponectin [K07296]
  Adipor1 (121446329): adiponectin receptor protein 1 [K07297]
  Adipor2 (121465172): adiponectin receptor protein 2 [K07297]
  Stk11 (121459850): serine/threonine-protein kinase STK11 isoform X1 [K07298; EC 2.7.11.1]
  Camkk2 (121446232): calcium/calmodulin-dependent protein kinase kinase 2 isoform X1 [K07359; EC 2.7.11.17]
  Kras (121466497): GTPase KRas isoform X1 [K07827]
  Nras (121437938): GTPase NRas [K07828]
  Adcy1 (121459308): adenylate cyclase type 1 [K08041; EC 4.6.1.1]
  Adcy2 (121433645): adenylate cyclase type 2 [K08042; EC 4.6.1.1]
  121439713: adenylate cyclase 3 [K08043; EC 4.6.1.1]
  121439725: adenylate cyclase 3 [K08043; EC 4.6.1.1]
  Adcy4 (121434995): adenylate cyclase type 4 [K08044; EC 4.6.1.1]
  Adcy5 (121461694): adenylate cyclase type 5 [K08045; EC 4.6.1.1]
  Adcy6 (121441427): adenylate cyclase type 6 isoform X1 [K08046; EC 4.6.1.1]
  Adcy7 (121446853): adenylate cyclase type 7 [K08047; EC 4.6.1.1]
  Adcy8 (121461516): adenylate cyclase type 8 isoform X1 [K08048; EC 4.6.1.1]
  Adcy9 (121463621): adenylate cyclase type 9 isoform X1 [K08049; EC 4.6.1.1]
  Atg13 (121437610): autophagy-related protein 13 isoform X1 [K08331]
  121449319: autophagy-related protein 13-like [K08331]
  Atg5 (121450087): autophagy protein 5 [K08339]
  Pparg (121437699): peroxisome proliferator-activated receptor gamma isoform X1 [K08530]
  Appl1 (121455088): DCC-interacting protein 13-alpha [K08733]
  Creb5 (121439698): cyclic AMP-responsive element-binding protein 5 isoform X1 [K09047]
  Creb3l1 (121437635): cyclic AMP-responsive element-binding protein 3-like protein 1 [K09048]
  Creb3l4 (121450873): cyclic AMP-responsive element-binding protein 3-like protein 4 [K09048]
  Creb3 (121458259): cyclic AMP-responsive element-binding protein 3 [K09048]
  Creb3l3 (121459918): cyclic AMP-responsive element-binding protein 3-like protein 3 isoform X1 [K09048]
  Creb3l2 (121463404): cyclic AMP-responsive element-binding protein 3-like protein 2 [K09048]
  Atf6b (121435241): cyclic AMP-dependent transcription factor ATF-6 beta isoform X1 [K09049]
  Foxo3 (121450039): forkhead box protein O3 [K09408]
  Sesn1 (121449207): sestrin 1/3 [K10141]
  Sesn3 (121451477): sestrin 1/3 [K10141]
  Sirt1 (121451034): NAD-dependent protein deacetylase sirtuin-1 isoform X1 [K11411; EC 2.3.1.286]
  Ehmt2 (121435226): histone-lysine N-methyltransferase EHMT2 isoform X1 [K11420; EC 2.1.1.355]
  Ehmt1 (121462735): histone-lysine N-methyltransferase EHMT1 isoform X1 [K11420; EC 2.1.1.355]
  Kl (121465027): klotho [K14756; EC 3.2.1.31]
  Irs1 (121446925): insulin receptor substrate 1 [K16172]
  Akt1s1 (121452091): proline-rich AKT1 substrate 1 isoform X1 [K16184]
  121446140: insulin receptor substrate 1-like [K17445]
  121436878: LOW QUALITY PROTEIN: insulin receptor substrate 4-like [K17446]
  121437242: LOW QUALITY PROTEIN: insulin receptor substrate 4-like [K17446]
  Rb1cc1 (121451285): RB1-inducible coiled-coil protein 1 isoform X1 [K17589]
  Atg101 (121444254): autophagy-related protein 101 [K19730]
  Sesn2 (121448532): sestrin 2 [K20394]
  Ulk1 (121446066): serine/threonine-protein kinase ULK1 isoform X1 [K21357; EC 2.7.11.1]

Name of this pathway: Longevity regulating pathway - Microtus oregoni (creeping vole)
KEGG pathway morg04211
Class: Organismal Systems > Aging
